# Protein homeostasis > protein quality control > Hsp90 chaperone system

Organism: Cucumis sativus L.
Source: MapMan bin assignment (PLAZA 5.0)

Protein homeostasis > protein quality control > Hsp90 chaperone system > chaperone (Hsp90) (6):
CsaV3_1G038690 CsaV3_5G018740 CsaV3_1G038710 CsaV3_3G017480 CsaV3_2G029630 CsaV3_6G009480

Protein homeostasis > protein quality control > Hsp90 chaperone system > Hsp90-co-chaperone (P23) (3):
- CsaV3_3G040660
- CsaV3_6G004820
- CsaV3_7G029160

Protein homeostasis > protein quality control > Hsp90 chaperone system > Hsp90-co-chaperone (SGT1) (1):
CsaV3_3G017600

Identifier: 19.1.6
Parent bin: Protein homeostasis > protein quality control
Child terms with annotated genes: Protein homeostasis > protein quality control > Hsp90 chaperone system > chaperone (Hsp90) (6); Protein homeostasis > protein quality control > Hsp90 chaperone system > Hsp90-co-chaperone (P23) (3); Protein homeostasis > protein quality control > Hsp90 chaperone system > Hsp90-co-chaperone (SGT1) (1)
